Glyoxylate cycle in Corynebacterium urogenitale

Class: Carbohydrate metabolism. Proteins placed by automatic annotation (unreviewed entries).

Sub-pathway: (S)-malate from isocitrate
Step 2 of 2: malate synthase (EC 2.3.3.9). Genes: glcB1 (CUROG_09485, A0A5J6ZAD4), glcB2 (CUROG_09505, A0A5J6ZC14)
  glyoxylate + acetyl-CoA + H2O = (S)-malate + CoA + H(+) [RHEA:18181]
